A KEGG organism pathway
Organism: Arthrobacter koreensis (Prokaryotes > Bacteria > Actinomycetota > Arthrobacter)
Projected from a reference pathway through KEGG orthologs, so not all of it need apply to this organism.

## Reaction sequence 1
Step 1: D-Fructose 6-phosphate <=> D-Mannose 6-phosphate. D-Mannose 6-phosphate <=> D-Fructose 6-phosphate (R00772, EC 5.3.1.8). Catalysed by mannose-6-phosphate isomerase: manA (N9A08_04840).
Step 2: D-Mannose 6-phosphate <=> D-Mannose 1-phosphate (R01818, EC 5.4.2.8). Catalysed by phosphomannomutase: N9A08_05320, N9A08_02095.
Step 3: D-Mannose 1-phosphate => GDP-mannose. GTP + D-Mannose 1-phosphate <=> Diphosphate + GDP-mannose (R00885, EC 2.7.7.13). Catalysed by mannose-1-phosphate guanylyltransferase: N9A08_04595.

## Further reactions
* D-Fructose => D-Fructose 6-phosphate. ATP + D-Fructose <=> ADP + D-Fructose 6-phosphate (R00760, EC 2.7.1.4). Catalysed by fructokinase: N9A08_00315.
* D-Fructose 6-phosphate => D-Fructose 1,6-bisphosphate. ATP + D-Fructose 6-phosphate <=> ADP + D-Fructose 1,6-bisphosphate (R00756, EC 2.7.1.11). Catalysed by ATP-dependent phosphofructokinase / diphosphate-dependent phosphofructokinase: N9A08_12515.
* D-Fructose 1,6-bisphosphate => D-Fructose 6-phosphate. D-Fructose 1,6-bisphosphate + H2O <=> D-Fructose 6-phosphate + Orthophosphate (R00762, EC 3.1.3.11). Catalysed by fructose-1,6-bisphosphatase II: glpX (N9A08_04825).
* D-Fructose 6-phosphate <=> D-Fructose 1,6-bisphosphate. Diphosphate + D-Fructose 6-phosphate <=> Orthophosphate + D-Fructose 1,6-bisphosphate (R00764, EC 2.7.1.90). Catalysed by ATP-dependent phosphofructokinase / diphosphate-dependent phosphofructokinase: N9A08_12515.
* D-Fructose 1,6-bisphosphate <=> D-Glyceraldehyde 3-phosphate. D-Fructose 1,6-bisphosphate <=> Glycerone phosphate + D-Glyceraldehyde 3-phosphate (R01068, EC 4.1.2.13). Catalysed by fructose-bisphosphate aldolase, class II: fbaA (N9A08_00855).
* D-Glyceraldehyde 3-phosphate <=> Glycerone phosphate (R01015, EC 5.3.1.1). Catalysed by triosephosphate isomerase (TIM): tpiA (N9A08_08030).
* D-Fructose 1-phosphate <=> Glycerone phosphate + D-Glyceraldehyde (R02568, EC 4.1.2.13). Catalysed by fructose-bisphosphate aldolase, class II: fbaA.
* D-Fructose 1-phosphate => D-Fructose 1,6-bisphosphate. ATP + D-Fructose 1-phosphate <=> ADP + D-Fructose 1,6-bisphosphate (R13203, EC 2.7.1.56). Catalysed by 1-phosphofructokinase: N9A08_00665.
* D-Fructose => D-Fructose 1-phosphate. Protein N(pi)-phospho-L-histidine + D-Fructose <=> Protein histidine + D-Fructose 1-phosphate (R03232, EC 2.7.1.202). Catalysed by fructose PTS system EIIA component: N9A08_11930; fructose PTS system EIIBC or EIIC component: N9A08_00660.
* L-Rhamnose <=> L-Rhamnulose (R02437, EC 5.3.1.14). Catalysed by L-rhamnose isomerase / sugar isomerase: rhaI (N9A08_14630).
* L-Rhamnulose => L-Rhamnulose 1-phosphate. ATP + L-Rhamnulose <=> ADP + L-Rhamnulose 1-phosphate (R03014, EC 2.7.1.5). Catalysed by rhamnulokinase: N9A08_14640.
* D-Sorbitol <=> D-Fructose. D-Sorbitol + NAD+ <=> D-Fructose + NADH + H+ (R00875, EC 1.1.1.14). Catalysed by L-iditol 2-dehydrogenase: N9A08_15760.
* alpha-D-Glucose <=> D-Fructose (R00878, EC 5.3.1.5). Catalysed by xylose isomerase: xylA (N9A08_03885).
* D-Allose 6-phosphate <=> D-Allulose 6-phosphate (R09030, EC 5.3.1.6). Catalysed by ribose 5-phosphate isomerase B: N9A08_09630.
* Mannitol <=> D-Fructose. Mannitol + NAD+ <=> D-Fructose + NADH + H+ (R00868, EC 1.1.1.67). Catalysed by mannitol 2-dehydrogenase: N9A08_15795.

## Compounds on the reference map, across all species
D-Fructose 6-phosphate; D-Fructose; GDP-mannose; Glycerone phosphate; D-Glyceraldehyde 3-phosphate; D-Mannose; (S)-Lactate; L-Sorbose; alpha-D-Glucose; D-Mannose 6-phosphate; GDP-L-fucose; D-Fructose 1,6-bisphosphate; Mannitol; (S)-Lactaldehyde; Mannan; L-Rhamnose; D-Glyceraldehyde; D-Mannose 1-phosphate; D-Mannitol 1-phosphate; beta-D-Fructose 2,6-bisphosphate; D-Sorbitol; L-Rhamnulose; GDP-D-mannuronate; L-Fucose; D-Fructose 1-phosphate; Sorbitol 6-phosphate; L-Fuculose 1-phosphate; L-Rhamnulose 1-phosphate; GDP-4-dehydro-6-deoxy-D-mannose; Fructan; D-Allose; L-Fuconate; L-Fuculose; (Alginate)n; L-Rhamnonate; L-Rhamnofuranose; 1,4-beta-D-Mannan; Sorbose 1-phosphate; D-Allose 6-phosphate; GDP-6-deoxy-D-talose; L-Fucose 1-phosphate; L-Rhamnono-1,4-lactone; GDP-6-deoxy-D-mannose; beta-D-Fructose 2-phosphate; 2-Dehydro-3-deoxy-L-fuconate; 2-Dehydro-3-deoxy-L-rhamnonate; (beta-D-Mannuronate)n; Oligouronide with 4-deoxy-alpha-L-erythro-hex-4-enopyranuronosyl group; ADP-mannose; 2-(alpha-D-Mannosyl)-3-phosphoglycerate; 2-O-(alpha-D-Mannosyl)-D-glycerate; L-Fucono-1,5-lactone; D-Allulose 6-phosphate; 2,4-Diketo-3-deoxy-L-fuconate; beta-L-Fucopyranose

Name of this pathway: Fructose and mannose metabolism - Arthrobacter koreensis
KEGG pathway ako00051
Class: Metabolism > Carbohydrate metabolism

## Modules complete in this genome
* GDP-Man biosynthesis, Fru-6P => GDP-Man (M01000)

## Related pathways
* Glycolysis / Gluconeogenesis; Galactose metabolism; Ascorbate and aldarate metabolism; Amino sugar and nucleotide sugar metabolism; Pyruvate metabolism
